16bestgem Scytosiphon promiscuus MALE: L-proline degradation I
Organism: Scytosiphon promiscuus
3 reactions and 3 genes.

- an electron-transfer quinone + L-proline → an electron-transfer quinol + H+ + (S)-1-pyrroline-5-carboxylate in the cytosol. RXN-14903, encoded by S_promiscuus_M_contig30_9677_1.
- H+ + H2O + (S)-1-pyrroline-5-carboxylate ⇌ L-glutamate-5-semialdehyde in the cytosol. L-glutamate 5-semialdehyde dehydratase (spontaneous), no gene assigned.
- L-glutamate-5-semialdehyde + H2O + NAD+ → L-glutamate + NADH + 2 H+ in the cytosol. L-Glutamate 5-semialdehyde:NAD+ oxidoreductase, encoded by (S_promiscuus_M_contig8_18272_1) or (S_promiscuus_M_contig18_4280_1).